# Pinene, camphor and geraniol degradation - Castellaniella defragrans
KEGG pathway cdn00907
Organism: Castellaniella defragrans (Prokaryotes > Bacteria > Betaproteobacteria > Castellaniella)
Derived from the reference map by orthology, which does not show that the pathway is active here.
Class: Metabolism > Metabolism of terpenoids and polyketides

[Reactions]
  Geranial => Geranic acid. Geranial + NAD+ + H2O <=> Geranic acid + NADH + H+ (R08086, EC 1.2.1.86). Catalysed by geranial dehydrogenase: BN940_14181.
  3-Hydroxy-3-(4-methylpent-3-en-1-yl)glutaryl-CoA => 7-Methyl-3-oxo-6-octenoyl-CoA. 3-Hydroxy-3-(4-methylpent-3-en-1-yl)glutaryl-CoA <=> 7-Methyl-3-oxo-6-octenoyl-CoA + Acetate (R08090, EC 4.1.3.4). Catalysed by hydroxymethylglutaryl-CoA lyase: BN940_03231.
  7-Methyl-3-oxo-6-octenoyl-CoA => 5-Methylhex-4-enoyl-CoA. 7-Methyl-3-oxo-6-octenoyl-CoA + CoA <=> 5-Methylhex-4-enoyl-CoA + Acetyl-CoA (R08091, EC 2.3.1.16). Catalysed by acetyl-CoA acyltransferase: BN940_00191.
  (2E)-5-Methylhexa-2,4-dienoyl-CoA => 3-Hydroxy-5-methylhex-4-enoyl-CoA. (2E)-5-Methylhexa-2,4-dienoyl-CoA + H2O <=> 3-Hydroxy-5-methylhex-4-enoyl-CoA (R08093, EC 4.2.1.17). Catalysed by enoyl-CoA hydratase: BN940_17451; 3-hydroxyacyl-CoA dehydrogenase / enoyl-CoA hydratase / 3-hydroxybutyryl-CoA epimerase: BN940_00546, BN940_14026.
  3-Hydroxy-5-methylhex-4-enoyl-CoA => 5-Methyl-3-oxo-4-hexenoyl-CoA. 3-Hydroxy-5-methylhex-4-enoyl-CoA + NAD+ <=> 5-Methyl-3-oxo-4-hexenoyl-CoA + NADH + H+ (R08094, EC 1.1.1.35). Catalysed by 3-hydroxyacyl-CoA dehydrogenase / enoyl-CoA hydratase / 3-hydroxybutyryl-CoA epimerase: BN940_00546, BN940_14026.
  5-Methyl-3-oxo-4-hexenoyl-CoA => 3-Methylcrotonyl-CoA. 5-Methyl-3-oxo-4-hexenoyl-CoA + CoA <=> 3-Methylcrotonyl-CoA + Acetyl-CoA (R08095, EC 2.3.1.16). Catalysed by acetyl-CoA acyltransferase: BN940_00191.
  cis-2-Methyl-5-isopropylhexa-2,5-dienoyl-CoA => 3-Hydroxy-2,6-dimethyl-5-methylene-heptanoyl-CoA. cis-2-Methyl-5-isopropylhexa-2,5-dienoyl-CoA + H2O <=> 3-Hydroxy-2,6-dimethyl-5-methylene-heptanoyl-CoA (R06411, EC 4.2.1.17). Catalysed by enoyl-CoA hydratase: BN940_17451; 3-hydroxyacyl-CoA dehydrogenase / enoyl-CoA hydratase / 3-hydroxybutyryl-CoA epimerase: BN940_00546, BN940_14026.
  trans-2-Methyl-5-isopropylhexa-2,5-dienoyl-CoA => 3-Hydroxy-2,6-dimethyl-5-methylene-heptanoyl-CoA. trans-2-Methyl-5-isopropylhexa-2,5-dienoyl-CoA + H2O <=> 3-Hydroxy-2,6-dimethyl-5-methylene-heptanoyl-CoA (R06412, EC 4.2.1.17). Catalysed by enoyl-CoA hydratase: BN940_17451; 3-hydroxyacyl-CoA dehydrogenase / enoyl-CoA hydratase / 3-hydroxybutyryl-CoA epimerase: BN940_00546, BN940_14026.
  Links (R)-(+)-Citronellal and Citronellate. (R)-(+)-Citronellal + NAD+ + H2O <=> Citronellate + NADH + H+ (R08087, EC 1.2.1.-). Catalysed by citronellol/citronellal dehydrogenase: BN940_13996.
  Links (S)-(-)-Citronellal and Citronellate. (S)-(-)-Citronellal + NAD+ + H2O <=> Citronellate + NADH + H+ (R08096, EC 1.2.1.-). Catalysed by citronellol/citronellal dehydrogenase: BN940_13996.
  Links beta-Citronellol and (R)-(+)-Citronellal. beta-Citronellol + NAD+ <=> (R)-(+)-Citronellal + NADH + H+ (R10125, EC 1.1.1.-). Catalysed by citronellol/citronellal dehydrogenase: BN940_13996.
  Links (-)-Citronellol and (S)-(-)-Citronellal. (-)-Citronellol + NAD+ <=> (S)-(-)-Citronellal + NADH + H+ (R10126, EC 1.1.1.-). Catalysed by citronellol/citronellal dehydrogenase: BN940_13996.
  Geraniol => Geranial. Geraniol + NAD+ <=> Geranial + NADH + H+ (R10308, EC 1.1.1.347). Catalysed by geraniol dehydrogenase (NAD+): BN940_14111.
